IMP biosynthesis via de novo pathway in Mucilaginibacter gracilis

Class: Purine metabolism. Proteins placed by automatic annotation (unreviewed entries).

Sub-pathway: IMP from 5-formamido-1-(5-phospho-D-ribosyl)imidazole-4-carboxamide
Step 1 of 1: IMP cyclohydrolase (EC 3.5.4.10); phosphoribosylaminoimidazolecarboxamide formyltransferase (EC 2.1.2.3). Genes: purH (BDD43_5840, A0A495JBX9)
  IMP + H2O = 5-formamido-1-(5-phospho-D-ribosyl)imidazole-4-carboxamide [RHEA:18445]
  (6R)-10-formyltetrahydrofolate + 5-amino-1-(5-phospho-beta-D-ribosyl)imidazole-4-carboxamide = 5-formamido-1-(5-phospho-D-ribosyl)imidazole-4-carboxamide + (6S)-5,6,7,8-tetrahydrofolate [RHEA:22192]

Sub-pathway: N(1)-(5-phospho-D-ribosyl)glycinamide from 5-phospho-alpha-D-ribose 1-diphosphate
Step 2 of 2: phosphoribosylamine--glycine ligase (EC 6.3.4.13). Genes: purD (BDD43_1467, A0A495IXM7)
  5-phospho-beta-D-ribosylamine + glycine + ATP = N(1)-(5-phospho-beta-D-ribosyl)glycinamide + ADP + phosphate + H(+) [RHEA:17453]

Sub-pathway: N(2)-formyl-N(1)-(5-phospho-D-ribosyl)glycinamide from N(1)-(5-phospho-D-ribosyl)glycinamide (10-formyl THF route)
Step 1 of 1: phosphoribosylglycinamide formyltransferase 1 (EC 2.1.2.2). Genes: purN (BDD43_1895, A0A495J0C1)
  N(1)-(5-phospho-beta-D-ribosyl)glycinamide + (6R)-10-formyltetrahydrofolate = N(2)-formyl-N(1)-(5-phospho-beta-D-ribosyl)glycinamide + (6S)-5,6,7,8-tetrahydrofolate + H(+) [RHEA:15053]

Sub-pathway: 5-amino-1-(5-phospho-D-ribosyl)imidazole from N(2)-formyl-N(1)-(5-phospho-D-ribosyl)glycinamide
Step 1 of 2: phosphoribosylformylglycinamidine synthase (EC 6.3.5.3). Genes: purL (BDD43_2531, A0A495J055), purS (BDD43_5489, A0A495J8C4)
  N(2)-formyl-N(1)-(5-phospho-beta-D-ribosyl)glycinamide + L-glutamine + ATP + H2O = 2-formamido-N(1)-(5-O-phospho-beta-D-ribosyl)acetamidine + L-glutamate + ADP + phosphate + H(+) [RHEA:17129]
Step 1 of 2: phosphoribosylformylglycinamidine synthase (EC 6.3.5.3); glutaminase (EC 3.5.1.2). Genes: purQ (BDD43_1651, A0A495IZP5)
  N(2)-formyl-N(1)-(5-phospho-beta-D-ribosyl)glycinamide + L-glutamine + ATP + H2O = 2-formamido-N(1)-(5-O-phospho-beta-D-ribosyl)acetamidine + L-glutamate + ADP + phosphate + H(+) [RHEA:17129]
  L-glutamine + H2O = L-glutamate + NH4(+) [RHEA:15889]
Step 2 of 2: phosphoribosylformylglycinamidine cyclo-ligase (EC 6.3.3.1). Genes: BDD43_2521 (A0A495J045)
  2-formamido-N(1)-(5-O-phospho-beta-D-ribosyl)acetamidine + ATP = 5-amino-1-(5-phospho-beta-D-ribosyl)imidazole + ADP + phosphate + H(+) [RHEA:23032]

Sub-pathway: 5-amino-1-(5-phospho-D-ribosyl)imidazole-4-carboxylate from 5-amino-1-(5-phospho-D-ribosyl)imidazole (N5-CAIR route)
Step 1 of 2: 5-(carboxyamino)imidazole ribonucleotide synthase (EC 6.3.4.18). Genes: purK (BDD43_3174, A0A495J1Y1)
  5-amino-1-(5-phospho-beta-D-ribosyl)imidazole + hydrogencarbonate + ATP = 5-carboxyamino-1-(5-phospho-D-ribosyl)imidazole + ADP + phosphate + 2 H(+) [RHEA:19317]
Step 2 of 2: 5-(carboxyamino)imidazole ribonucleotide mutase (EC 5.4.99.18). Genes: purE (BDD43_3172, A0A495J2C8)
  5-carboxyamino-1-(5-phospho-D-ribosyl)imidazole + H(+) = 5-amino-1-(5-phospho-D-ribosyl)imidazole-4-carboxylate [RHEA:13193]

Sub-pathway: 5-amino-1-(5-phospho-D-ribosyl)imidazole-4-carboxamide from 5-amino-1-(5-phospho-D-ribosyl)imidazole-4-carboxylate
Step 1 of 2: phosphoribosylaminoimidazolesuccinocarboxamide synthase (EC 6.3.2.6). Genes: purC (BDD43_3486, A0A495J3V4)
  5-amino-1-(5-phospho-D-ribosyl)imidazole-4-carboxylate + L-aspartate + ATP = (2S)-2-[5-amino-1-(5-phospho-beta-D-ribosyl)imidazole-4-carboxamido]succinate + ADP + phosphate + 2 H(+) [RHEA:22628]
Step 2 of 2: adenylosuccinate lyase (EC 4.3.2.2). Genes: BDD43_2907 (A0A495J1Y4)
  (2S)-2-[5-amino-1-(5-phospho-beta-D-ribosyl)imidazole-4-carboxamido]succinate = 5-amino-1-(5-phospho-beta-D-ribosyl)imidazole-4-carboxamide + fumarate [RHEA:23920]
  N(6)-(1,2-dicarboxyethyl)-AMP = fumarate + AMP [RHEA:16853]

Sub-pathway: formate from 10-formyl-5,6,7,8-tetrahydrofolate
Step 1 of 1: formyltetrahydrofolate deformylase (EC 3.5.1.10). Genes: purU (BDD43_3329, A0A495J2G4)
  (6R)-10-formyltetrahydrofolate + H2O = (6S)-5,6,7,8-tetrahydrofolate + formate + H(+) [RHEA:19833]
